Histidine metabolism - Bacillus atrophaeus
KEGG pathway bae00340
Organism: Bacillus atrophaeus (Prokaryotes > Bacteria > Bacilli > Bacillus)
Genes are placed on KEGG's reference pathway by orthology. The organism may not use every step.
Class: Metabolism > Amino acid metabolism

[Histidine biosynthesis, PRPP => histidine (module M00026, complete in this genome)]
1. 5-Phospho-alpha-D-ribose 1-diphosphate <=> 1-(5-Phospho-D-ribosyl)-ATP. 1-(5-Phospho-D-ribosyl)-ATP + Diphosphate <=> ATP + 5-Phospho-alpha-D-ribose 1-diphosphate (R01071, EC 2.4.2.17). Catalysed by ATP phosphoribosyltransferase: hisG (BATR1942_15365); ATP phosphoribosyltransferase regulatory subunit: hisZ (BATR1942_15370).
2. 1-(5-Phospho-D-ribosyl)-ATP => Phosphoribosyl-AMP. 1-(5-Phospho-D-ribosyl)-ATP + H2O <=> Phosphoribosyl-AMP + Diphosphate (R04035, EC 3.6.1.31). Catalysed by phosphoribosyl-AMP cyclohydrolase / phosphoribosyl-ATP pyrophosphohydrolase: BATR1942_15335.
3. Phosphoribosyl-AMP => 5-(5-Phospho-D-ribosylaminoformimino)-1-(5-phosphoribosyl)-imidazole-4-carboxamide. Phosphoribosyl-AMP + H2O <=> 5-(5-Phospho-D-ribosylaminoformimino)-1-(5-phosphoribosyl)-imidazole-4-carboxamide (R04037, EC 3.5.4.19). Catalysed by phosphoribosyl-AMP cyclohydrolase / phosphoribosyl-ATP pyrophosphohydrolase: BATR1942_15335.
4. 5-(5-Phospho-D-ribosylaminoformimino)-1-(5-phosphoribosyl)-imidazole-4-carboxamide <=> N-(5'-Phospho-D-1'-ribulosylformimino)-5-amino-1-(5''-phospho-D-ribosyl)-4-imidazolecarboxamide (R04640, EC 5.3.1.16). Catalysed by phosphoribosylformimino-5-aminoimidazole carboxamide ribotide isomerase: BATR1942_15345.
5. N-(5'-Phospho-D-1'-ribulosylformimino)-5-amino-1-(5''-phospho-D-ribosyl)-4-imidazolecarboxamide => D-erythro-1-(Imidazol-4-yl)glycerol 3-phosphate. N-(5'-Phospho-D-1'-ribulosylformimino)-5-amino-1-(5''-phospho-D-ribosyl)-4-imidazolecarboxamide + L-Glutamine <=> D-erythro-1-(Imidazol-4-yl)glycerol 3-phosphate + 1-(5'-Phosphoribosyl)-5-amino-4-imidazolecarboxamide + L-Glutamate (R04558, EC 4.3.2.10). Catalysed by imidazole glycerol-phosphate synthase subunit HisF: BATR1942_15340; imidazole glycerol-phosphate synthase subunit HisH: hisH (BATR1942_15350).
6. D-erythro-1-(Imidazol-4-yl)glycerol 3-phosphate => 3-(Imidazol-4-yl)-2-oxopropyl phosphate. D-erythro-1-(Imidazol-4-yl)glycerol 3-phosphate <=> 3-(Imidazol-4-yl)-2-oxopropyl phosphate + H2O (R03457, EC 4.2.1.19). Catalysed by imidazoleglycerol-phosphate dehydratase: hisB (BATR1942_15355).
7. 3-(Imidazol-4-yl)-2-oxopropyl phosphate <=> L-Histidinol phosphate. L-Histidinol phosphate + 2-Oxoglutarate <=> 3-(Imidazol-4-yl)-2-oxopropyl phosphate + L-Glutamate (R03243, EC 2.6.1.9). Catalysed by histidinol-phosphate aminotransferase: BATR1942_09180.
8. L-Histidinol phosphate => L-Histidinol. L-Histidinol phosphate + H2O <=> L-Histidinol + Orthophosphate (R03013, EC 3.1.3.15). Catalysed by histidinol-phosphatase (PHP family): BATR1942_12545.
9. L-Histidinol => L-Histidinal. L-Histidinol + NAD+ <=> L-Histidinal + NADH + H+ (R03012, EC 1.1.1.23). Catalysed by histidinol dehydrogenase: hisD (BATR1942_15360).
10. L-Histidinal => L-Histidine. L-Histidinal + H2O + NAD+ <=> L-Histidine + NADH + H+ (R01163, EC 1.1.1.23). Catalysed by histidinol dehydrogenase: hisD.

[Histidine degradation, histidine => N-formiminoglutamate => glutamate (module M00045, complete in this genome)]
1. L-Histidine => Urocanate. L-Histidine <=> Urocanate + Ammonia (R01168, EC 4.3.1.3). Catalysed by histidine ammonia-lyase: BATR1942_17715.
2. Urocanate => 4-Imidazolone-5-propanoate. 4-Imidazolone-5-propanoate <=> Urocanate + H2O (R02914, EC 4.2.1.49). Catalysed by urocanate hydratase: BATR1942_17720.
3. 4-Imidazolone-5-propanoate => N-Formimino-L-glutamate. 4-Imidazolone-5-propanoate + H2O <=> N-Formimino-L-glutamate (R02288, EC 3.5.2.7). Catalysed by imidazolonepropionase: BATR1942_17725.
4. N-Formimino-L-glutamate => N-Formyl-L-glutamate. Reaction R02286. No gene is listed for this step.
5. N-Formyl-L-glutamate => L-Glutamate. Reaction R00525. No gene is listed for this step.
Alternative to steps 4-5: N-Formimino-L-glutamate => L-Glutamate. N-Formimino-L-glutamate + H2O <=> L-Glutamate + Formamide (R02285, EC 3.5.3.8). Catalysed by formiminoglutamase: BATR1942_17730.

[Further reactions]
Imidazole-4-acetaldehyde => Imidazole-4-acetate. Imidazole-4-acetaldehyde + NAD+ + H2O <=> Imidazole-4-acetate + NADH + H+ (R04065, EC 1.2.1.3). Catalysed by aldehyde dehydrogenase (NAD+): BATR1942_16875, BATR1942_08325, BATR1942_17945.

[Modules complete in this genome]
Histidine biosynthesis, PRPP => histidine (M00026)
Histidine degradation, histidine => N-formiminoglutamate => glutamate (M00045)
